Purine synthesis in Corynebacterium pseudogenitalium ATCC 33035
Subsystem of AGORA2 Corynebacterium pseudogenitalium ATCC 33035, a genome-scale metabolic model of Corynebacterium pseudogenitalium ATCC 33035, version 2.01. It holds 12 reactions and 13 genes.

reaction | equation | compartment | EC | gene rule | PMID
ADSL1r: adenylsuccinate lyase | N6-(1,2-Dicarboxyethyl)-AMP <=> AMP + Fumarate | cytosol | 4.3.2.2 | HMPREF0305_RS10715 | -
ADSL2r: adenylosuccinate lyase | (S)-2-[5-Amino-1-(5-phospho-D-ribosyl)imidazole-4-carboxamido]succinate <=> 5-Amino-1-(5-Phospho-D-ribosyl)imidazole-4-carboxamide + Fumarate | cytosol | 4.3.2.2 | HMPREF0305_RS10715 | -
AICART: Phosphoribosylaminoimidazolecarboxamide Formyltransferase | 10-Formyltetrahydrofolate + 5-Amino-1-(5-Phospho-D-ribosyl)imidazole-4-carboxamide <=> 5-Formamido-1-(5-phospho-D-ribosyl)imidazole-4-carboxamide + 5,6,7,8-Tetrahydrofolate | cytosol | 2.1.2.3 | HMPREF0305_RS04950 and HMPREF0305_RS04950 | -
IMPC: IMP Cyclohydrolase | Water + IMP <=> 5-Formamido-1-(5-phospho-D-ribosyl)imidazole-4-carboxamide | cytosol | 2.1.2.3, 3.5.4.10 | HMPREF0305_RS04950 and HMPREF0305_RS04950 | -
GLUPRT: Glutamine Phosphoribosyldiphosphate Amidotransferase | L-glutamine + Water + 5-Phospho-alpha-D-ribose 1-diphosphate => L-glutamate + Diphosphate + 5-Phospho-beta-D-ribosylamine | cytosol | 2.4.2.14 | HMPREF0305_RS10790 | -
PRAGS: phosphoribosylglycinamide synthetase | ATP + Glycine + 5-Phospho-beta-D-ribosylamine => ADP + N1-(5-Phospho-D-ribosyl)glycinamide + proton + hydrogenphosphate | cytosol | 6.3.4.13 | HMPREF0305_RS10710 | -
GARFTi: phosphoribosylglycinamide formyltransferase, irreversible | 10-Formyltetrahydrofolate + N1-(5-Phospho-D-ribosyl)glycinamide => N2-Formyl-N1-(5-phospho-D-ribosyl)glycinamide + proton + 5,6,7,8-Tetrahydrofolate | cytosol | 2.1.2.2 | HMPREF0305_RS04955 | -
PRFGS: Phosphoribosylformylglycinamidine Synthase | ATP + N2-Formyl-N1-(5-phospho-D-ribosyl)glycinamide + L-glutamine + Water => ADP + 2-(Formamido)-N1-(5-phospho-D-ribosyl)acetamidine + L-glutamate + proton + hydrogenphosphate | cytosol | 6.3.5.3 | HMPREF0305_RS10745 and HMPREF0305_RS10750 and HMPREF0305_RS10755 | -
PRAIS: phosphoribosylaminoimidazole synthase | ATP + 2-(Formamido)-N1-(5-phospho-D-ribosyl)acetamidine => ADP + 5-amino-1-(5-phospho-D-ribosyl)imidazole + 2 proton + hydrogenphosphate | cytosol | 6.3.3.1 | HMPREF0305_RS10795 | -
AIRC4: Phosphoribosylaminoimidazole carboxylase | 5-amino-1-(5-phospho-D-ribosyl)imidazole + ATP + Bicarbonate => 5-amino-1-(5-phospho-D-ribosyl)imidazole-4-carboxylate + ADP + proton + hydrogenphosphate | cytosol | 4.1.1.21 | HMPREF0305_RS00675 and HMPREF0305_RS00680 | -
PRASCSi: phosphoribosylaminoimidazolesuccinocarboxamide synthase | 5-amino-1-(5-phospho-D-ribosyl)imidazole-4-carboxylate + L-aspartate + ATP => (S)-2-[5-Amino-1-(5-phospho-D-ribosyl)imidazole-4-carboxamido]succinate + ADP + proton + hydrogenphosphate | cytosol | 6.3.2.6 | HMPREF0305_RS10725 | -
GART: GAR transformylase-T | ATP + Formate + N1-(5-Phospho-D-ribosyl)glycinamide => ADP + N2-Formyl-N1-(5-phospho-D-ribosyl)glycinamide + proton + hydrogenphosphate | cytosol | 2.1.2.- | HMPREF0305_RS10055 | -

Genes: HMPREF0305_RS10715, HMPREF0305_RS04950, HMPREF0305_RS00675, HMPREF0305_RS00680, HMPREF0305_RS04955, HMPREF0305_RS10055, HMPREF0305_RS10790, HMPREF0305_RS10710, HMPREF0305_RS10795, HMPREF0305_RS10725, HMPREF0305_RS10745, HMPREF0305_RS10750, HMPREF0305_RS10755